One subsystem of EMBL GEMs Caryophanon tenue DSM 14152, a genome-scale metabolic model of Caryophanon tenue DSM 14152: 5 reactions and 7 genes.
The model file names no subsystems; reactions are grouped by the subsystem or pathway that their identifiers have in BiGG, VMH, KEGG or MetaCyc, so a group may be only a fragment of its pathway.

1. Alanine racemase, EC 5.1.1.1
   L-Alanine <-> D-Alanine  (cytosol)
   Genes: WP_066546268.1

2. L-asparaginase, EC 3.5.1.38
   L-Asparagine + H2O -> L-Aspartate + Ammonium  (cytosol)
   Genes: WP_083998231.1

3. L-aspartate oxidase, EC 1.4.3.2
   L-Aspartate + H2O + O2 -> Hydrogen peroxide + Ammonium + Oxaloacetate  (cytosol)
   Genes: WP_083998129.1

4. Aspartate transaminase, EC 2.6.1.1
   2-Oxoglutarate + L-Aspartate <-> L-Glutamate + Oxaloacetate  (cytosol)
   Genes: WP_066542606.1 or WP_066547741.1 or WP_066548740.1

5. L-aspartase, EC 4.3.1.1
   L-Aspartate -> Fumarate + Ammonium  (cytosol)
   Genes: WP_066545209.1

Subsystem: Alanine and Aspartate Metabolism